One subsystem of EMBL GEMs Streptomyces collinus Tu 365, a genome-scale metabolic model of Streptomyces collinus Tu 365: 51 reactions and 34 genes.
The model file names no subsystems; reactions are grouped by the subsystem or pathway that their identifiers have in BiGG, VMH, KEGG or MetaCyc, so a group may be only a fragment of its pathway.

1. Acyl-CoA dehydrogenase (butanoyl-CoA), EC 1.3.99.3
   Butanoyl-CoA + FAD <-> Crotonoyl-CoA + FADH2  (cytosol)
   Genes: WP_020938275.1 or WP_020939069.1 or WP_020940454.1 or WP_020941144.1 or WP_020941180.1 or WP_020942785.1 or WP_020943166.1

2. 3-hydroxyacyl-CoA dehydratase (3-hydroxybutanoyl-CoA), EC 4.2.1.55
   (S)-3-Hydroxybutanoyl-CoA <-> Crotonoyl-CoA + H2O  (cytosol)
   Genes: WP_020938256.1 or WP_020940687.1 or WP_020941870.1 or WP_020942350.1 or WP_020942869.1

3. Acyl-CoA dehydrogenase (hexanoyl-CoA), EC 1.3.99.3
   FAD + Hexanoyl-CoA (n-C6:0CoA) <-> FADH2 + Trans-Hex-2-enoyl-CoA  (cytosol)
   Genes: WP_020938275.1 or WP_020939069.1 or WP_020940454.1 or WP_020941144.1 or WP_020941180.1 or WP_020942785.1 or WP_020943166.1

4. 3-hydroxyacyl-CoA dehydratase (3-hydroxyhexanoyl-CoA), EC 4.2.1.74
   (S)-3-Hydroxyhexanoyl-CoA <-> H2O + Trans-Hex-2-enoyl-CoA  (cytosol)
   Genes: WP_020938256.1 or WP_020939210.1 or WP_020940687.1 or WP_020941870.1 or WP_020942350.1 or WP_020942869.1

5. Acyl-CoA dehydrogenase (octanoyl-CoA), EC 1.3.99.3
   FAD + Octanoyl-CoA (n-C8:0CoA) <-> FADH2 + Trans-Oct-2-enoyl-CoA  (cytosol)
   Genes: WP_020938275.1 or WP_020939069.1 or WP_020940454.1 or WP_020941144.1 or WP_020941180.1 or WP_020942785.1

6. 3-hydroxyacyl-CoA dehydratase (3-hydroxyoctanoyl-CoA), EC 4.2.1.74
   (S)-3-Hydroxyoctanoyl-CoA <-> H2O + Trans-Oct-2-enoyl-CoA  (cytosol)
   Genes: WP_020938256.1 or WP_020939210.1 or WP_020940687.1 or WP_020941870.1 or WP_020942350.1 or WP_020942869.1

7. Acyl-CoA dehydrogenase (dodecanoyl-CoA), EC 1.3.99.3
   Dodecanoyl-CoA (n-C12:0CoA) + FAD -> Trans-Dodec-2-enoyl-CoA + FADH2  (cytosol)
   Genes: WP_020938275.1 or WP_020939069.1 or WP_020940454.1 or WP_020941144.1 or WP_020941180.1 or WP_020942785.1

8. 3-hydroxyacyl-CoA dehydratase (3-hydroxydodecanoyl-CoA), EC 4.2.1.74
   (S)-3-Hydroxydodecanoyl-CoA <-> Trans-Dodec-2-enoyl-CoA + H2O  (cytosol)
   Genes: WP_020938256.1 or WP_020940687.1 or WP_020942350.1 or WP_020942869.1

9. Acyl-CoA dehydrogenase (tetradecanoyl-CoA), EC 1.3.99.3
   FAD + Tetradecanoyl-CoA (n-C14:0CoA) <-> FADH2 + Trans-Tetradec-2-enoyl-CoA  (cytosol)
   Genes: WP_020938275.1 or WP_020939069.1 or WP_020940454.1 or WP_020941144.1 or WP_020941180.1 or WP_020942785.1

10. 3-cis-2-trans-enoyl-CoA isomerase, EC 5.3.3.8
   Tetradecenoyl-CoA (n-C14:1CoA) <-> Trans-Tetradec-2-enoyl-CoA  (cytosol)
   Genes: WP_020938256.1 or WP_020940687.1 or WP_020942350.1

11. 3-hydroxyacyl-CoA dehydratase (3-hydroxytetradecanoyl-CoA), EC 4.2.1.74
   (S)-3-Hydroxytetradecanoyl-CoA <-> H2O + Trans-Tetradec-2-enoyl-CoA  (cytosol)
   Genes: WP_020938256.1 or WP_020939210.1 or WP_020940687.1 or WP_020941870.1 or WP_020942350.1 or WP_020942869.1

12. Acyl-CoA dehydrogenase (octadecanoyl-CoA)
   FAD + Stearoyl-CoA (n-C18:0CoA) <-> FADH2 + Trans-Octadec-2-enoyl-CoA  (cytosol)
   Genes: WP_020938275.1 or WP_020939069.1 or WP_020940454.1 or WP_020941144.1 or WP_020941180.1 or WP_020942785.1

13. 3-cis-2-trans-enoyl-CoA isomerase, EC 5.3.3.8
   Octadecenoyl-CoA (n-C18:1CoA) <-> Trans-Octadec-2-enoyl-CoA  (cytosol)
   Genes: WP_020938256.1 or WP_020940687.1 or WP_020942350.1

14. 3-hydroxyacyl-CoA dehydratase (3-hydroxyoctadecanoyl-CoA), EC 4.2.1.134
   (S)-3-Hydroxyoctadecanoyl-CoA <-> H2O + Trans-Octadec-2-enoyl-CoA  (cytosol)
   Genes: WP_020938256.1 or WP_020940687.1 or WP_020942350.1 or WP_020942869.1

15. 3-cis-2-trans-enoyl-CoA isomerase, EC 5.3.3.8
   Hexadecenoyl-CoA (n-C16:1CoA) <-> Trans-Hexadec-2-enoyl-CoA  (cytosol)
   Genes: WP_020938256.1 or WP_020940687.1 or WP_020942350.1

16. Acyl-CoA dehydrogenase (hexadecanoyl-CoA), EC 1.3.99.3
   FAD + Palmitoyl-CoA (n-C16:0CoA) <-> FADH2 + Trans-Hexadec-2-enoyl-CoA  (cytosol)
   Genes: WP_020938275.1 or WP_020939069.1 or WP_020940454.1 or WP_020941144.1 or WP_020941180.1 or WP_020942785.1

17. 3-hydroxyacyl-CoA dehydratase (3-hydroxyhexadecanoyl-CoA), EC 4.2.1.74
   (S)-3-Hydroxyhexadecanoyl-CoA <-> H2O + Trans-Hexadec-2-enoyl-CoA  (cytosol)
   Genes: WP_020938256.1 or WP_020939210.1 or WP_020940687.1 or WP_020941870.1 or WP_020942350.1 or WP_020942869.1

18. Acetyl-CoA C-acetyltransferase, EC 2.3.1.9
   2 Acetyl-CoA <-> Acetoacetyl-CoA + CoA  (cytosol)
   Genes: WP_020938683.1 or WP_020939413.1 or WP_020939718.1 or WP_020939745.1 or WP_020940488.1 or WP_020943423.1 or WP_078614797.1

19. 3-hydroxyacyl-CoA dehydrogenase (acetoacetyl-CoA), EC 1.1.1.35
   Acetoacetyl-CoA + H+ + NADH <-> (S)-3-Hydroxybutanoyl-CoA + NAD+  (cytosol)
   Genes: WP_020942283.1 or WP_020942869.1 or WP_020943172.1

20. 3-hydroxyacyl-CoA dehydrogenase (acetoacetyl-CoA), EC 1.1.1.35
   (S)-3-Hydroxybutanoyl-CoA + NAD+ -> Acetoacetyl-CoA + H+ + NADH  (cytosol)
   Genes: WP_020942869.1 or WP_052352201.1

21. 3-ketoacyl-CoA thiolase, EC 2.3.1.9
   Acetoacetyl-CoA + CoA -> 2 Acetyl-CoA  (cytosol)
   Genes: WP_020939413.1

22. Acetyl-CoA C-acyltransferase (butanoyl-CoA) (r), EC 2.3.1.9
   Acetyl-CoA + Butanoyl-CoA <-> 3-Oxohexanoyl-CoA + CoA  (cytosol)
   Genes: WP_020938683.1 or WP_020939413.1 or WP_020940488.1

23. 3-hydroxyacyl-CoA dehydrogenase (3-oxohexanoyl-CoA), EC 1.1.1.35
   3-Oxohexanoyl-CoA + H+ + NADH <-> (S)-3-Hydroxyhexanoyl-CoA + NAD+  (cytosol)
   Genes: WP_020942283.1 or WP_020942869.1 or WP_020943172.1

24. 3-hydroxyacyl-CoA dehydrogenase (3-oxohexanoyl-CoA), EC 1.1.1.35
   (S)-3-Hydroxyhexanoyl-CoA + NAD+ -> 3-Oxohexanoyl-CoA + H+ + NADH  (cytosol)
   Genes: WP_020942869.1 or WP_052352201.1

25. Acetyl-CoA C-acyltransferase (hexanoyl-CoA) (r), EC 2.3.1.9
   Acetyl-CoA + Hexanoyl-CoA (n-C6:0CoA) <-> 3-Oxooctanoyl-CoA + CoA  (cytosol)
   Genes: WP_020938683.1 or WP_020939413.1 or WP_020940488.1

26. 3-hydroxyacyl-CoA dehydrogenase (3-oxooctanoyl-CoA), EC 1.1.1.35
   3-Oxooctanoyl-CoA + H+ + NADH <-> (S)-3-Hydroxyoctanoyl-CoA + NAD+  (cytosol)
   Genes: WP_020942283.1 or WP_020942869.1 or WP_020943172.1

27. 3-hydroxyacyl-CoA dehydrogenase (3-oxooctanoyl-CoA), EC 1.1.1.35
   (S)-3-Hydroxyoctanoyl-CoA + NAD+ -> 3-Oxooctanoyl-CoA + H+ + NADH  (cytosol)
   Genes: WP_020942869.1 or WP_052352201.1

28. Acetyl-CoA C-acyltransferase (octanoyl-CoA) (r), EC 2.3.1.9
   Acetyl-CoA + Octanoyl-CoA (n-C8:0CoA) <-> 3-Oxodecanoyl-CoA + CoA  (cytosol)
   Genes: WP_020938683.1 or WP_020939413.1 or WP_020940488.1

29. 3-hydroxyacyl-CoA dehydrogenase (3-oxodecanoyl-CoA), EC 1.1.1.35
   3-Oxodecanoyl-CoA + H+ + NADH <-> (S)-3-Hydroxydecanoyl-CoA + NAD+  (cytosol)
   Genes: WP_020942283.1 or WP_020942869.1 or WP_020943172.1

30. 3-hydroxyacyl-CoA dehydratase (3-hydroxydecanoyl-CoA), EC 4.2.1.74
   (S)-3-Hydroxydecanoyl-CoA <-> Trans-Dec-2-enoyl-CoA + H2O  (cytosol)
   Genes: WP_020938256.1 or WP_020939210.1 or WP_020940687.1 or WP_020941870.1 or WP_020942350.1 or WP_020942869.1

31. Acyl-CoA dehydrogenase (decanoyl-CoA), EC 1.3.99.3
   Decanoyl-CoA (n-C10:0CoA) + FAD <-> Trans-Dec-2-enoyl-CoA + FADH2  (cytosol)
   Genes: WP_020938275.1 or WP_020939069.1 or WP_020940454.1 or WP_020941144.1 or WP_020941180.1 or WP_020942785.1

32. 3-hydroxyacyl-CoA dehydrogenase (3-oxodecanoyl-CoA), EC 1.1.1.35
   (S)-3-Hydroxydecanoyl-CoA + NAD+ -> 3-Oxodecanoyl-CoA + H+ + NADH  (cytosol)
   Genes: WP_020942869.1 or WP_052352201.1

33. Acetyl-CoA C-acyltransferase (dodecanoyl-CoA) (r), EC 2.3.1.9
   Acetyl-CoA + Dodecanoyl-CoA (n-C12:0CoA) <-> 3-Oxotetradecanoyl-CoA + CoA  (cytosol)
   Genes: WP_020938683.1 or WP_020939413.1

34. 3-hydroxyacyl-CoA dehydrogenase (3-oxotetradecanoyl-CoA), EC 1.1.1.35
   3-Oxotetradecanoyl-CoA + H+ + NADH <-> (S)-3-Hydroxytetradecanoyl-CoA + NAD+  (cytosol)
   Genes: WP_020942283.1 or WP_020942869.1 or WP_020943172.1

35. 3-hydroxyacyl-CoA dehydrogenase (3-oxotetradecanoyl-CoA), EC 1.1.1.35
   (S)-3-Hydroxytetradecanoyl-CoA + NAD+ -> 3-Oxotetradecanoyl-CoA + H+ + NADH  (cytosol)
   Genes: WP_020942869.1 or WP_052352201.1

36. Acetyl-CoA C-acyltransferase (tetradecanoyl-CoA) (r), EC 2.3.1.9
   Acetyl-CoA + Tetradecanoyl-CoA (n-C14:0CoA) <-> 3-Oxohexadecanoyl-CoA + CoA  (cytosol)
   Genes: WP_020938683.1 or WP_020939413.1 or WP_020940488.1

37. 3-hydroxyacyl-CoA dehydrogenase (3-oxohexadecanoyl-CoA), EC 1.1.1.35
   3-Oxohexadecanoyl-CoA + H+ + NADH <-> (S)-3-Hydroxyhexadecanoyl-CoA + NAD+  (cytosol)
   Genes: WP_020942283.1 or WP_020942869.1 or WP_020943172.1

38. 3-hydroxyacyl-CoA dehydrogenase (3-oxohexadecanoyl-CoA), EC 1.1.1.35
   (S)-3-Hydroxyhexadecanoyl-CoA + NAD+ -> 3-Oxohexadecanoyl-CoA + H+ + NADH  (cytosol)
   Genes: WP_020942869.1 or WP_052352201.1

39. Acetyl-CoA acyltransferase (hexadecanoyl-CoA), (r)
   3-Oxooctadecanoyl-CoA + CoA <-> Acetyl-CoA + Palmitoyl-CoA (n-C16:0CoA)  (cytosol)
   Genes: WP_020938683.1 or WP_020939413.1

40. Acetyl-CoA carboxylase, EC 6.4.1.2
   Acetyl-CoA + ATP + Bicarbonate -> ADP + H+ + Malonyl-CoA + Phosphate  (cytosol)
   Genes: WP_020941866.1 and WP_043478119.1

41. Malonyl-CoA-ACP transacylase, EC 2.3.1.86
   Acyl carrier protein + Malonyl-CoA <-> CoA + Malonyl-[acyl-carrier protein]  (cytosol)
   Genes: WP_020937649.1 or WP_020939788.1

42. Beta-ketoacyl-ACP synthase, EC 2.3.1.86
   Acetyl-ACP + H+ + Malonyl-[acyl-carrier protein] -> Acyl carrier protein + Acetoacetyl-ACP + CO2  (cytosol)
   Genes: WP_020939791.1 or WP_020942801.1 or WP_020942803.1 or WP_020943498.1 or (WP_020939791.1 and WP_020942803.1)

43. Acetyl-CoA ACP transacylase, EC 2.3.1.86
   Acyl carrier protein + Acetyl-CoA <-> Acetyl-ACP + CoA  (cytosol)
   Genes: WP_020939791.1 or WP_020942803.1

44. Beta-ketoacyl-ACP synthase (2), EC 2.3.1.180
   Acetyl-CoA + H+ + Malonyl-[acyl-carrier protein] -> Acetoacetyl-ACP + CO2 + CoA  (cytosol)
   Genes: WP_020939791.1 or WP_020942803.1 or (WP_020939791.1 and WP_020942803.1)

45. 3-hydroxy-myristoyl-ACP synthesis
   Dodecanoyl-ACP (n-C12:0ACP) + 2 H+ + Malonyl-[acyl-carrier protein] + NADPH -> (R)-3-Hydroxytetradecanoyl-[acyl-carrier protein] + Acyl carrier protein + CO2 + NADP+  (cytosol)
   Genes: (WP_020938696.1 and WP_020939791.1) or (WP_020938969.1 and WP_020939791.1 and WP_020942803.1) or (WP_020939791.1 and WP_020941995.1 and WP_020942803.1)

46. Malonyl-ACP decarboxylase, EC 4.1.1.87
   H+ + Malonyl-[acyl-carrier protein] -> Acetyl-ACP + CO2  (cytosol)
   Genes: WP_020939791.1 or WP_020942803.1

47. Acetyl-CoA C-acyltransferase (decanoyl-CoA) (r), EC 2.3.1.9
   3-Oxododecanoyl-CoA + CoA -> Acetyl-CoA + Decanoyl-CoA (n-C10:0CoA)  (cytosol)
   Genes: WP_020938683.1 or WP_020939413.1

48. 3-hydroxyacyl-CoA dehydrogenase (3-oxododecanoyl-CoA), EC 1.1.1.35
   3-Oxododecanoyl-CoA + H+ + NADH <-> (S)-3-Hydroxydodecanoyl-CoA + NAD+  (cytosol)
   Genes: WP_020942283.1 or WP_020942869.1 or WP_020943172.1

49. 3-hydroxyacyl-CoA dehydrogenase (3-oxododecanoyl-CoA), EC 1.1.1.35
   (S)-3-Hydroxydodecanoyl-CoA + NAD+ -> 3-Oxododecanoyl-CoA + H+ + NADH  (cytosol)
   Genes: WP_020942869.1 or WP_052352201.1

50. 3-hydroxyacyl-CoA dehydrogenase (3-oxooctadecanoyl-CoA), peroxisomal, EC 1.1.1.35
   3-Oxooctadecanoyl-CoA + H+ + NADH <-> (S)-3-Hydroxyoctadecanoyl-CoA + NAD+  (cytosol)
   Genes: WP_020942283.1 or WP_020942869.1 or WP_020943172.1

51. 3-hydroxyacyl-CoA dehydrogenase (3-oxooctadecanoyl-CoA), EC 1.1.1.35
   (S)-3-Hydroxyoctadecanoyl-CoA + NAD+ -> 3-Oxooctadecanoyl-CoA + H+ + NADH  (cytosol)
   Genes: WP_020942869.1

Genes: WP_020938683.1, WP_020939413.1, WP_020939718.1, WP_020939745.1, WP_020940488.1, WP_020943423.1, WP_078614797.1, WP_020941866.1, WP_043478119.1, WP_020938275.1, WP_020939069.1, WP_020940454.1, WP_020941144.1, WP_020941180.1, WP_020942785.1, WP_020943166.1, WP_020939791.1, WP_020942803.1, WP_020938256.1, WP_020940687.1, WP_020942350.1, WP_020941870.1, WP_020942869.1, WP_020939210.1, WP_020942283.1, WP_020943172.1, WP_052352201.1, WP_020942801.1, WP_020943498.1, WP_020938696.1, WP_020938969.1, WP_020941995.1, WP_020937649.1, WP_020939788.1

Subsystem: Membrane Lipid Metabolism